Oxidoreductases: acting on the CH-NH group of donors (EC 1.5) in the metabolic network rhea_MAIZE of Zea mays (Maize)

- polyamine oxidase (propane-1,3-diamine-forming): spermidine + O2 + H2O <=> propane-1,3-diamine + 4-aminobutanal + H2O2 [generic compartment 1]. Genes: LOC541983. EC 1.5.3.14
- N(8)-acetylspermidine oxidase (propane-1,3-diamine-forming): 4-acetamidobutanal + propane-1,3-diamine + H2O2 <=> N(8)-acetylspermidine + O2 + H2O [generic compartment 1]. Genes: LOC541983. EC 1.5.3.15
- polyamine oxidase (propane-1,3-diamine-forming): propane-1,3-diamine + N-(3-acetamidopropyl)-4-aminobutanal + H2O2 <=> N(1)-acetylspermine + O2 + H2O [generic compartment 1]. Genes: LOC541983. EC 1.5.3.14
- polyamine oxidase (propane-1,3-diamine-forming): propane-1,3-diamine + N-(3-aminopropyl)-4-aminobutanal + H2O2 <=> spermine + O2 + H2O [generic compartment 1]. Genes: LOC541983. EC 1.5.3.14
- methylenetetrahydrofolate reductase (NADH): NADH + (6R)-5,10-methylene-5,6,7,8-tetrahydrofolate + H(+) <=> (6S)-5-methyl-5,6,7,8-tetrahydrofolate + NAD(+) [generic compartment 1]. Genes: MTHR1_MAIZE. EC 1.5.1.54
- cytokinin dehydrogenase: AH2 + 3-methyl-2-butenal + adenine <=> A + N(6)-dimethylallyladenine + H2O [generic compartment 1]. Genes: LOC542585. EC 1.5.99.12
- dihydrofolate reductase: (6S)-5,6,7,8-tetrahydrofolate + NADP(+) <=> NADPH + H(+) + 7,8-dihydrofolate [generic compartment 1]. Genes: LOC541707. EC 1.5.1.3
